Organism: Flavobacterium subsaxonicum WB 4.1-42 = DSM 21790. Proteins placed by automatic annotation (unreviewed entries).

Sub-pathway: D-alanine from L-alanine
Step 1 of 1: alanine racemase (EC 5.1.1.1). Genes: Q766_14655 (A0A0A2MHK6)
  L-alanine = D-alanine [RHEA:20249]

Pathway: D-alanine biosynthesis (amino-acid biosynthesis) in Flavobacterium subsaxonicum WB 4.1-42 = DSM 21790.
